Organism: Glycine max
Source: MapMan bin assignment (MapMan store resource 533)

Phosphatidate phosphatase (9):
- LOC100795884 (phosphatidate phosphatase PAH1)
- glyma.20g085600
- glyma.01g120200
- LOC100811824 (phosphatidate phosphatase PAH2)
- LOC100798304 (phosphatidate phosphatase PAH1)
- LOC100780784 (phosphatidate phosphatase PAH1)
- LOC100796839 (phosphatidate phosphatase PAH2)
- LOC100785499 (phosphatidate phosphatase PAH2)
- LOC102662325 (phosphatidate phosphatase PAH1)

Monogalactosyldiacylglycerol synthase (4):
- LOC100794727 (monogalactosyldiacylglycerol synthase 2, chloroplastic)
- LOC100804814 (probable monogalactosyldiacylglycerol synthase, chloroplastic)
- LOC100806325 (monogalactosyldiacylglycerol synthase 2, chloroplastic)
- MGD1 (monogalactosyldiacylglycerol synthase 1)

Digalactosyldiacylglycerol synthase (7):
DGD1, DGD2, glyma.07g172900, glyma.14g124100, LOC100777005, LOC100781623, LOC100796354

Galactosyltransferase (2):
- SFR2 (beta-glycosidase-like)
- LOC100792401 (beta-glucosidase-like SFR2, chloroplastic)

Plastidial UDP-glucose pyrophosphorylase (2):
- LOC100804343 (UTP--glucose-1-phosphate uridylyltransferase 3, chloroplastic)
- LOC100788781 (UTP--glucose-1-phosphate uridylyltransferase 3, chloroplastic)

UDP-sulfoquinovose synthase (2):
LOC100805019, LOC100816616

UDP-sulfoquinovose:DAG sulfoquinovosyltransferase (4):
LOC100780899, LOC100803792, LOC100804237, LOC100807850

MapMan bin: Lipid metabolism > galactolipid and sulfolipid biosynthesis
Identifier: 5.3
Parent bin: Lipid metabolism
Child terms with annotated genes: Lipid metabolism > galactolipid and sulfolipid biosynthesis > phosphatidate phosphatase (9); Lipid metabolism > galactolipid and sulfolipid biosynthesis > monogalactosyldiacylglycerol synthase (MGD) (4); Lipid metabolism > galactolipid and sulfolipid biosynthesis > digalactosyldiacylglycerol synthase (DGD) (7); Lipid metabolism > galactolipid and sulfolipid biosynthesis > galactolipid galactosyltransferase (SFR2) (2); Lipid metabolism > galactolipid and sulfolipid biosynthesis > plastidial UDP-glucose pyrophosphorylase (UGP) (2); Lipid metabolism > galactolipid and sulfolipid biosynthesis > UDP-sulfoquinovose synthase (SQD1) (2); Lipid metabolism > galactolipid and sulfolipid biosynthesis > UDP-sulfoquinovose:DAG sulfoquinovosyltransferase (SQD2) (4)
